EMBL GEMs Sphingobium xenophagum NBRC 107872: Glycerophospholipid metabolism
Organism: Sphingobium xenophagum NBRC 107872
104 reactions and 15 genes.
The model file names no subsystems; reactions are grouped by the subsystem or pathway that their identifiers have in BiGG, VMH, KEGG or MetaCyc, so a group may be only a fragment of its pathway.

1. Acyl-(acyl carrier protein):phosphate acyltransferase (C12:0)
   Dodecanoyl-ACP (n-C12:0ACP) + H+ + Phosphate → Acyl carrier protein + Dodecanoly-phosphate (n-C12:0)  (cytosol)
   Genes: WP_081609986.1 or (CJD35_RS11150 and WP_081609986.1)

2. Acyl-phosphate:glycerol-3-phosphate acyltransferase (C12:0)
   Dodecanoly-phosphate (n-C12:0) + Glycerol 3-phosphate → 1-dodecanoyl-sn-glycerol 3-phosphate + H+ + Phosphate  (cytosol)
   Genes: WP_026149506.1

3. 1-tetradecanoyl-sn-glycerol 3-phosphate O-acyltransferase (n-C12:0), EC 2.3.1.51
   1-dodecanoyl-sn-glycerol 3-phosphate + Dodecanoyl-ACP (n-C12:0ACP) → Acyl carrier protein + 1,2-didodecanoyl-sn-glycerol 3-phosphate  (cytosol)
   Genes: WP_019052184.1

4. CDP-diacylglycerol synthetase (n-C12:0), EC 2.7.7.41
   CTP + H+ + 1,2-didodecanoyl-sn-glycerol 3-phosphate → CDP-1,2-didodecanoylglycerol + Diphosphate  (cytosol)
   Genes: WP_026149412.1

5. Phosphatidylglycerol synthase (n-C12:0), EC 2.7.8.5
   CDP-1,2-didodecanoylglycerol + Glycerol 3-phosphate → CMP + H+ + Phosphatidylglycerophosphate (didodecanoyl, n-C12:0)  (cytosol)
   Genes: pgsA

6. Acyl-(acyl carrier protein):phosphate acyltransferase (C14:0)
   H+ + Myristoyl-ACP (n-C14:0ACP) + Phosphate → Acyl carrier protein + Tetradecanoyl-phosphate (n-C14:0)  (cytosol)
   Genes: WP_081609986.1 or (CJD35_RS11150 and WP_081609986.1)

7. Acyl-phosphate:glycerol-3-phosphate acyltransferase (C14:0)
   Glycerol 3-phosphate + Tetradecanoyl-phosphate (n-C14:0) → 1-tetradecanoyl-sn-glycerol 3-phosphate + H+ + Phosphate  (cytosol)
   Genes: WP_026149506.1

8. 1-tetradecanoyl-sn-glycerol 3-phosphate O-acyltransferase (n-C14:0), EC 2.3.1.51
   1-tetradecanoyl-sn-glycerol 3-phosphate + Myristoyl-ACP (n-C14:0ACP) → Acyl carrier protein + 1,2-ditetradecanoyl-sn-glycerol 3-phosphate  (cytosol)
   Genes: WP_019052184.1

9. CDP-diacylglycerol synthetase (n-C14:0), EC 2.7.7.41
   CTP + H+ + 1,2-ditetradecanoyl-sn-glycerol 3-phosphate → CDP-1,2-ditetradecanoylglycerol + Diphosphate  (cytosol)
   Genes: WP_026149412.1

10. Phosphatidylglycerol synthase (n-C14:0)
   CDP-1,2-ditetradecanoylglycerol + Glycerol 3-phosphate → CMP + H+ + Phosphatidylglycerophosphate (ditetradecanoyl, n-C14:0)  (cytosol)
   Genes: pgsA

11. Acyl-(acyl carrier protein):phosphate acyltransferase (C14:1)
   H+ + Phosphate + Cis-tetradec-7-enoyl-[acyl-carrier protein] (n-C14:1) → Acyl carrier protein + Tetradecanoyl-phosphate (n-C14:1)  (cytosol)
   Genes: WP_081609986.1 or (CJD35_RS11150 and WP_081609986.1)

12. Acyl-phosphate:glycerol-3-phosphate acyltransferase (C14:1)
   Glycerol 3-phosphate + Tetradecanoyl-phosphate (n-C14:1) → 1-tetradec-7-enoyl-sn-glycerol 3-phosphate + H+ + Phosphate  (cytosol)
   Genes: WP_026149506.1

13. 1-tetradec-7-enoyl-sn-glycerol 3-phosphate O-acyltransferase (n-C14:1), EC 2.3.1.51
   1-tetradec-7-enoyl-sn-glycerol 3-phosphate + Cis-tetradec-7-enoyl-[acyl-carrier protein] (n-C14:1) → Acyl carrier protein + 1,2-ditetradec-7-enoyl-sn-glycerol 3-phosphate  (cytosol)
   Genes: WP_019052184.1

14. CDP-diacylglycerol synthetase (n-C14:1), EC 2.7.7.41
   CTP + H+ + 1,2-ditetradec-7-enoyl-sn-glycerol 3-phosphate → CDP-1,2-ditetradec-7-enoylglycerol + Diphosphate  (cytosol)
   Genes: WP_026149412.1

15. Phosphatidylglycerol synthase (n-C14:1)
   CDP-1,2-ditetradec-7-enoylglycerol + Glycerol 3-phosphate → CMP + H+ + Phosphatidylglycerophosphate (ditetradec-7-enoyl, n-C14:1)  (cytosol)
   Genes: pgsA

16. Acyl-(acyl carrier protein):phosphate acyltransferase (C16:0)
   H+ + Palmitoyl-ACP (n-C16:0ACP) + Phosphate → Acyl carrier protein + Hexadecanoyl-phosphate (n-C16:0)  (cytosol)
   Genes: WP_081609986.1 or (CJD35_RS11150 and WP_081609986.1)

17. Acyl-phosphate:glycerol-3-phosphate acyltransferase (C16:0)
   Glycerol 3-phosphate + Hexadecanoyl-phosphate (n-C16:0) → 1-hexadecanoyl-sn-glycerol 3-phosphate + H+ + Phosphate  (cytosol)
   Genes: WP_026149506.1

18. 1-hexadecanoyl-sn-glycerol 3-phosphate O-acyltransferase (n-C16:0), EC 2.3.1.51
   1-hexadecanoyl-sn-glycerol 3-phosphate + Palmitoyl-ACP (n-C16:0ACP) → Acyl carrier protein + 1,2-dihexadecanoyl-sn-glycerol 3-phosphate  (cytosol)
   Genes: WP_019052184.1

19. CDP-diacylglycerol synthetase (n-C16:0), EC 2.7.7.41
   CTP + H+ + 1,2-dihexadecanoyl-sn-glycerol 3-phosphate → CDP-1,2-dihexadecanoylglycerol + Diphosphate  (cytosol)
   Genes: WP_026149412.1

20. Phosphatidylglycerol synthase (n-C16:0), EC 2.7.8.5
   CDP-1,2-dihexadecanoylglycerol + Glycerol 3-phosphate → CMP + H+ + Phosphatidylglycerophosphate (dihexadecanoyl, n-C16:0)  (cytosol)
   Genes: pgsA

21. Phosphatidylserine syntase (n-C16:0), EC 2.7.8.8
   CDP-1,2-dihexadecanoylglycerol + L-Serine → CMP + H+ + Phosphatidylserine (dihexadecanoyl, n-C16:0)  (cytosol)
   Genes: WP_019051686.1

22. Phosphatidylserine decarboxylase (n-C16:0), EC 4.1.1.65
   H+ + Phosphatidylserine (dihexadecanoyl, n-C16:0) → CO2 + Phosphatidylethanolamine (dihexadecanoyl, n-C16:0)  (cytosol)
   Genes: WP_017182789.1

23. Acyl-(acyl carrier protein):phosphate acyltransferase (C16:1)
   H+ + Cis-hexadec-9-enoyl-[acyl-carrier protein] (n-C16:1) + Phosphate → Acyl carrier protein + Hexadecanoyl-phosphate (n-C16:1)  (cytosol)
   Genes: WP_081609986.1 or (CJD35_RS11150 and WP_081609986.1)

24. Acyl-phosphate:glycerol-3-phosphate acyltransferase (C16:1)
   Glycerol 3-phosphate + Hexadecanoyl-phosphate (n-C16:1) → 1-hexadec-9-enoyl-sn-glycerol 3-phosphate + H+ + Phosphate  (cytosol)
   Genes: WP_026149506.1

25. 1-hexadec-7-enoyl-sn-glycerol 3-phosphate O-acyltransferase (n-C16:1), EC 2.3.1.51
   1-hexadec-9-enoyl-sn-glycerol 3-phosphate + Cis-hexadec-9-enoyl-[acyl-carrier protein] (n-C16:1) → Acyl carrier protein + 1,2-dihexadec-9-enoyl-sn-glycerol 3-phosphate  (cytosol)
   Genes: WP_019052184.1

26. CDP-diacylglycerol synthetase (n-C16:1), EC 2.7.7.41
   CTP + H+ + 1,2-dihexadec-9-enoyl-sn-glycerol 3-phosphate → CDP-1,2-dihexadec-9-enoylglycerol + Diphosphate  (cytosol)
   Genes: WP_026149412.1

27. Phosphatidylglycerol synthase (n-C16:1), EC 2.7.8.5
   CDP-1,2-dihexadec-9-enoylglycerol + Glycerol 3-phosphate → CMP + H+ + Phosphatidylglycerophosphate (dihexadec-9-enoyl, n-C16:1)  (cytosol)
   Genes: pgsA

28. Acyl-(acyl carrier protein):phosphate acyltransferase (C18:0)
   H+ + Octadecanoyl-ACP (n-C18:0ACP) + Phosphate → Acyl carrier protein + Octadecanoyl-phosphate (n-C18:0)  (cytosol)
   Genes: WP_081609986.1 or (CJD35_RS11150 and WP_081609986.1)

29. Acyl-phosphate:glycerol-3-phosphate acyltransferase (C18:0)
   Glycerol 3-phosphate + Octadecanoyl-phosphate (n-C18:0) → 1-octadecanoyl-sn-glycerol 3-phosphate + H+ + Phosphate  (cytosol)
   Genes: WP_026149506.1

30. 1-octadecanoyl-sn-glycerol 3-phosphate O-acyltransferase (n-C18:0), EC 2.3.1.51
   1-octadecanoyl-sn-glycerol 3-phosphate + Octadecanoyl-ACP (n-C18:0ACP) → Acyl carrier protein + 1,2-dioctadecanoyl-sn-glycerol 3-phosphate  (cytosol)
   Genes: WP_019052184.1

31. CDP-diacylglycerol synthetase (n-C18:0), EC 2.7.7.41
   CTP + H+ + 1,2-dioctadecanoyl-sn-glycerol 3-phosphate → CDP-1,2-dioctadecanoylglycerol + Diphosphate  (cytosol)
   Genes: WP_026149412.1

32. Phosphatidylglycerol synthase (n-C18:0), EC 2.7.8.5
   CDP-1,2-dioctadecanoylglycerol + Glycerol 3-phosphate → CMP + H+ + Phosphatidylglycerophosphate (dioctadecanoyl, n-C18:0)  (cytosol)
   Genes: pgsA

33. Phosphatidylserine syntase (n-C18:0), EC 2.7.8.8
   CDP-1,2-dioctadecanoylglycerol + L-Serine → CMP + H+ + Phosphatidylserine (dioctadecanoyl, n-C18:0)  (cytosol)
   Genes: WP_019051686.1

34. Phosphatidylserine decarboxylase (n-C18:0), EC 4.1.1.65
   H+ + Phosphatidylserine (dioctadecanoyl, n-C18:0) → CO2 + Phosphatidylethanolamine (dioctadecanoyl, n-C18:0)  (cytosol)
   Genes: WP_017182789.1

35. Acyl-(acyl carrier protein):phosphate acyltransferase (C18:1)
   H+ + Cis-octadec-11-enoyl-[acyl-carrier protein] (n-C18:1) + Phosphate → Acyl carrier protein + Octadecanoyl-phosphate (n-C18:1)  (cytosol)
   Genes: WP_081609986.1 or (CJD35_RS11150 and WP_081609986.1)

36. Acyl-phosphate:glycerol-3-phosphate acyltransferase (C18:1)
   Glycerol 3-phosphate + Octadecanoyl-phosphate (n-C18:1) → 1-octadec-11-enoyl-sn-glycerol 3-phosphate + H+ + Phosphate  (cytosol)
   Genes: WP_026149506.1

37. 1-octadec-7-enoyl-sn-glycerol 3-phosphate O-acyltransferase (n-C18:1), EC 2.3.1.51
   1-octadec-11-enoyl-sn-glycerol 3-phosphate + Cis-octadec-11-enoyl-[acyl-carrier protein] (n-C18:1) → Acyl carrier protein + 1,2-dioctadec-11-enoyl-sn-glycerol 3-phosphate  (cytosol)
   Genes: WP_019052184.1

38. CDP-diacylglycerol synthetase (n-C18:1), EC 2.7.7.41
   CTP + H+ + 1,2-dioctadec-11-enoyl-sn-glycerol 3-phosphate → CDP-1,2-dioctadec-11-enoylglycerol + Diphosphate  (cytosol)
   Genes: WP_026149412.1

39. Phosphatidylglycerol synthase (n-C18:1), EC 2.7.8.5
   CDP-1,2-dioctadec-11-enoylglycerol + Glycerol 3-phosphate → CMP + H+ + Phosphatidylglycerophosphate (dioctadec-11-enoyl, n-C18:1)  (cytosol)
   Genes: pgsA

40. Phosphatidylserine syntase (n-C18:1), EC 2.7.8.8
   CDP-1,2-dioctadec-11-enoylglycerol + L-Serine → CMP + H+ + Phosphatidylserine (dioctadec-11-enoyl, n-C18:1)  (cytosol)

41. Phosphatidylserine decarboxylase (n-C18:1), EC 4.1.1.65
   H+ + Phosphatidylserine (dioctadec-11-enoyl, n-C18:1) → CO2 + Phosphatidylethanolamine (dioctadec-11-enoyl, n-C18:1)  (cytosol)
   Genes: WP_017182789.1

42. Lysophospholipase L2 (2-acylglycerophosphoethanolamine, n-C16:0), EC 3.1.1.5
   2-Acyl-sn-glycero-3-phosphoethanolamine (n-C16:0) + H2O → Sn-Glycero-3-phosphoethanolamine + H+ + Hexadecanoate (n-C16:0)  (cytosol)
   Genes: WP_043145062.1

43. Glycerophosphodiester phosphodiesterase (Glycerophosphoethanolamine), EC 3.1.4.46
   Sn-Glycero-3-phosphoethanolamine + H2O → Ethanolamine + Glycerol 3-phosphate + H+  (cytosol)
   Genes: WP_019054236.1

44. Glycerol-3-phosphate dehydrogenase (NAD), EC 1.1.1.94
   Glycerol 3-phosphate + NAD+ ⇌ Dihydroxyacetone phosphate + H+ + NADH  (cytosol)
   Genes: WP_019052269.1

45. 2-acyl-glycerophospho-ethanolamine acyltransferase (n-C16:0), EC 2.3.1.40
   2-Acyl-sn-glycero-3-phosphoethanolamine (n-C16:0) + ATP + Hexadecanoate (n-C16:0) → AMP + Phosphatidylethanolamine (dihexadecanoyl, n-C16:0) + Diphosphate  (cytosol)
   Genes: WP_019053437.1 or WP_026002084.1

46. 2-acyl-glycerophospho-glycerol acyltransferase (n-C16:0)
   2-Acyl-sn-glycero-3-phosphoglycerol (n-C16:0) + ATP + Hexadecanoate (n-C16:0) → AMP + Phosphatidylglycerol (dihexadecanoyl, n-C16:0) + Diphosphate  (cytosol)
   Genes: WP_019053437.1 or WP_026002084.1

47. Lysophospholipase L2 (2-acylglycerophosphoethanolamine, n-C18:0), EC 3.1.1.5
   2-Acyl-sn-glycero-3-phosphoethanolamine (n-C18:0) + H2O → Sn-Glycero-3-phosphoethanolamine + H+ + Octadecanoate (n-C18:0)  (cytosol)
   Genes: WP_043145062.1

48. 2-acyl-glycerophospho-ethanolamine acyltransferase (n-C18:0), EC 2.3.1.40
   2-Acyl-sn-glycero-3-phosphoethanolamine (n-C18:0) + ATP + Octadecanoate (n-C18:0) → AMP + Phosphatidylethanolamine (dioctadecanoyl, n-C18:0) + Diphosphate  (cytosol)
   Genes: WP_019053437.1 or WP_026002084.1

49. 2-acyl-glycerophospho-glycerol acyltransferase (n-C18:0)
   2-Acyl-sn-glycero-3-phosphoglycerol (n-C18:0) + ATP + Octadecanoate (n-C18:0) → AMP + Phosphatidylglycerol (dioctadecanoyl, n-C18:0) + Diphosphate  (cytosol)
   Genes: WP_019053437.1 or WP_026002084.1

50. Lysophospholipase L2 (2-acylglycerophosphoethanolamine, n-C18:1)
   2-Acyl-sn-glycero-3-phosphoethanolamine (n-C18:1) + H2O → Sn-Glycero-3-phosphoethanolamine + H+ + Octadecenoate (n-C18:1)  (cytosol)
   Genes: WP_043145062.1

51. 2-acyl-glycerophospho-glycerol acyltransferase (n-C18:1)
   2-Acyl-sn-glycero-3-phosphoglycerol (n-C18:1) + ATP + Octadecenoate (n-C18:1) → AMP + Phosphatidylglycerol (dioctadec-11-enoyl, n-C18:1) + Diphosphate  (cytosol)
   Genes: WP_019053437.1 or WP_026002084.1

52. Lysophospholipase L2 (2-acylglycerophosphoglycerol, n-C12:0)
   2-Acyl-sn-glycero-3-phosphoglycerol (n-C12:0) + H2O → Dodecanoate (n-C12:0) + Glycerophosphoglycerol + H+  (cytosol)
   Genes: WP_043145062.1

53. 2-acyl-glycerophospho-ethanolamine acyltransferase (n-C12:0)
   2-Acyl-sn-glycero-3-phosphoethanolamine (n-C12:0) + ATP + Dodecanoate (n-C12:0) → AMP + Phosphatidylethanolamine (didodecanoyl, n-C12:0) + Diphosphate  (cytosol)
   Genes: WP_019053437.1 or WP_026002084.1

54. 2-acyl-glycerophospho-glycerol acyltransferase (n-C12:0)
   2-Acyl-sn-glycero-3-phosphoglycerol (n-C12:0) + ATP + Dodecanoate (n-C12:0) → AMP + Phosphatidylglycerol (didodecanoyl, n-C12:0) + Diphosphate  (cytosol)
   Genes: WP_019053437.1 or WP_026002084.1

55. Glycerophosphodiester phosphodiesterase (Glycerophosphoglycerol), EC 3.1.4.46
   Glycerophosphoglycerol + H2O → Glycerol + Glycerol 3-phosphate + H+  (cytosol)

56. Lysophospholipase L2 (2-acylglycerophosphoglycerol, n-C14:0)
   2-Acyl-sn-glycero-3-phosphoglycerol (n-C14:0) + H2O → Glycerophosphoglycerol + H+ + Tetradecanoate (n-C14:0)  (cytosol)
   Genes: WP_043145062.1

57. 2-acyl-glycerophospho-ethanolamine acyltransferase (n-C14:0)
   2-Acyl-sn-glycero-3-phosphoethanolamine (n-C14:0) + ATP + Tetradecanoate (n-C14:0) → AMP + Phosphatidylethanolamine (ditetradecanoyl, n-C14:0) + Diphosphate  (cytosol)
   Genes: WP_019053437.1 or WP_026002084.1

58. 2-acyl-glycerophospho-glycerol acyltransferase (n-C14:0)
   2-Acyl-sn-glycero-3-phosphoglycerol (n-C14:0) + ATP + Tetradecanoate (n-C14:0) → AMP + Phosphatidylglycerol (ditetradecanoyl, n-C14:0) + Diphosphate  (cytosol)
   Genes: WP_019053437.1 or WP_026002084.1

59. Lysophospholipase L2 (2-acylglycerophosphoglycerol, n-C14:1)
   2-Acyl-sn-glycero-3-phosphoglycerol (n-C14:1) + H2O → Glycerophosphoglycerol + H+ + Tetradecenoate (n-C14:1)  (cytosol)
   Genes: WP_043145062.1

60. 2-acyl-glycerophospho-ethanolamine acyltransferase (n-C14:1)
   2-Acyl-sn-glycero-3-phosphoethanolamine (n-C14:1) + ATP + Tetradecenoate (n-C14:1) → AMP + Phosphatidylethanolamine (ditetradec-7-enoyl, n-C14:1) + Diphosphate  (cytosol)
   Genes: WP_019053437.1 or WP_026002084.1

61. 2-acyl-glycerophospho-glycerol acyltransferase (n-C14:1)
   2-Acyl-sn-glycero-3-phosphoglycerol (n-C14:1) + ATP + Tetradecenoate (n-C14:1) → AMP + Phosphatidylglycerol (ditetradec-7-enoyl, n-C14:1) + Diphosphate  (cytosol)
   Genes: WP_019053437.1 or WP_026002084.1

62. Lysophospholipase L2 (2-acylglycerophosphoglycerol, n-C16:0)
   2-Acyl-sn-glycero-3-phosphoglycerol (n-C16:0) + H2O → Glycerophosphoglycerol + H+ + Hexadecanoate (n-C16:0)  (cytosol)
   Genes: WP_043145062.1

63. Lysophospholipase L2 (2-acylglycerophosphoglycerol, n-C16:1)
   2-Acyl-sn-glycero-3-phosphoglycerol (n-C16:1) + H2O → Glycerophosphoglycerol + H+ + Hexadecenoate (n-C16:1)  (cytosol)
   Genes: WP_043145062.1

64. 2-acyl-glycerophospho-ethanolamine acyltransferase (n-C16:1)
   2-Acyl-sn-glycero-3-phosphoethanolamine (n-C16:1) + ATP + Hexadecenoate (n-C16:1) → AMP + Phosphatidylethanolamine (dihexadec-9enoyl, n-C16:1) + Diphosphate  (cytosol)
   Genes: WP_019053437.1 or WP_026002084.1

65. 2-acyl-glycerophospho-glycerol acyltransferase (n-C16:1)
   2-Acyl-sn-glycero-3-phosphoglycerol (n-C16:1) + ATP + Hexadecenoate (n-C16:1) → AMP + Phosphatidylglycerol (dihexadec-9-enoyl, n-C16:1) + Diphosphate  (cytosol)
   Genes: WP_019053437.1 or WP_026002084.1

66. Lysophospholipase L2 (2-acylglycerophosphoglycerol, n-C18:0)
   2-Acyl-sn-glycero-3-phosphoglycerol (n-C18:0) + H2O → Glycerophosphoglycerol + H+ + Octadecanoate (n-C18:0)  (cytosol)
   Genes: WP_043145062.1

67. Lysophospholipase L2 (2-acylglycerophosphoglycerol, n-C18:1)
   2-Acyl-sn-glycero-3-phosphoglycerol (n-C18:1) + H2O → Glycerophosphoglycerol + H+ + Octadecenoate (n-C18:1)  (cytosol)
   Genes: WP_043145062.1

68. Phosphatidylglycerol phosphate phosphatase (periplasm, n-C14:0), EC 3.1.3.27
   H2O + Phosphatidylglycerophosphate (didodecanoyl, n-C12:0) → Phosphatidylglycerol (didodecanoyl, n-C12:0) + Phosphate  (periplasm)

69. Phospholipase A1 (phosphatidylglycerol, n-C12:0) (periplasm)
   H2O + Phosphatidylglycerol (didodecanoyl, n-C12:0) → 2-Acyl-sn-glycero-3-phosphoglycerol (n-C12:0) + Dodecanoate (n-C12:0) + H+  (periplasm)

70. Phosphatidylglycerol phosphate phosphatase (periplasm, n-C14:0)
   H2O + Phosphatidylglycerophosphate (ditetradecanoyl, n-C14:0) → Phosphatidylglycerol (ditetradecanoyl, n-C14:0) + Phosphate  (periplasm)

71. Phospholipase A1 (phosphatidylglycerol, n-C14:0) (periplasm)
   H2O + Phosphatidylglycerol (ditetradecanoyl, n-C14:0) → 2-Acyl-sn-glycero-3-phosphoglycerol (n-C14:0) + H+ + Tetradecanoate (n-C14:0)  (periplasm)

72. Phosphatidylglycerol phosphate phosphatase (periplasm, n-C14:1)
   H2O + Phosphatidylglycerophosphate (ditetradec-7-enoyl, n-C14:1) → Phosphatidylglycerol (ditetradec-7-enoyl, n-C14:1) + Phosphate  (periplasm)

73. Phospholipase A1 (phosphatidylglycerol, n-C14:1) (periplasm)
   H2O + Phosphatidylglycerol (ditetradec-7-enoyl, n-C14:1) → 2-Acyl-sn-glycero-3-phosphoglycerol (n-C14:1) + H+ + Tetradecenoate (n-C14:1)  (periplasm)

74. Phosphatidylglycerol phosphate phosphatase (periplasm, n-C16:0), EC 3.1.3.27
   H2O + Phosphatidylglycerophosphate (dihexadecanoyl, n-C16:0) → Phosphatidylglycerol (dihexadecanoyl, n-C16:0) + Phosphate  (periplasm)

75. Phospholipase A1 (phosphatidylglycerol, n-C16:0) (periplasm)
   H2O + Phosphatidylglycerol (dihexadecanoyl, n-C16:0) → 2-Acyl-sn-glycero-3-phosphoglycerol (n-C16:0) + H+ + Hexadecanoate (n-C16:0)  (periplasm)

76. Phosphatidylglycerol phosphate phosphatase (periplasm, n-C16:1), EC 3.1.3.27
   H2O + Phosphatidylglycerophosphate (dihexadec-9-enoyl, n-C16:1) → Phosphatidylglycerol (dihexadec-9-enoyl, n-C16:1) + Phosphate  (periplasm)

77. Phospholipase A1 (phosphatidylglycerol, n-C16:1) (periplasm)
   H2O + Phosphatidylglycerol (dihexadec-9-enoyl, n-C16:1) → 2-Acyl-sn-glycero-3-phosphoglycerol (n-C16:1) + H+ + Hexadecenoate (n-C16:1)  (periplasm)

78. Phosphatidylglycerol phosphate phosphatase (periplasm, n-C18:0), EC 3.1.3.27
   H2O + Phosphatidylglycerophosphate (dioctadecanoyl, n-C18:0) → Phosphatidylglycerol (dioctadecanoyl, n-C18:0) + Phosphate  (periplasm)

79. Cardiolipin synthase (periplasmic, n-C18:0)
   2 Phosphatidylglycerol (dioctadecanoyl, n-C18:0) ⇌ Cardiolipin (tetraoctadecanoyl, n-C18:0) + Glycerol  (periplasm)
   Genes: WP_019052864.1

80. Cardiolipin hydrolase (periplasm, n-C18:0)
   Cardiolipin (tetraoctadecanoyl, n-C18:0) + H2O → H+ + 1,2-dioctadecanoyl-sn-glycerol 3-phosphate + Phosphatidylglycerol (dioctadecanoyl, n-C18:0)  (periplasm)

81. Phospholipase A2 (phosphatidate, n-C18:0) (periplasm), EC 3.1.1.4
   H2O + 1,2-dioctadecanoyl-sn-glycerol 3-phosphate → 1-octadecanoyl-sn-glycerol 3-phosphate + H+ + Octadecanoate (n-C18:0)  (periplasm)

82. Lysophospholipase L1 (2-acylglycerophosphotidate, n-C18:0) (periplasm), EC 3.1.1.5
   1-octadecanoyl-sn-glycerol 3-phosphate + H2O → Glycerol 3-phosphate + H+ + Octadecanoate (n-C18:0)  (periplasm)
   Genes: WP_019053291.1

83. Phospholipase A1 (phosphatidylglycerol, n-C18:0) (periplasm)
   H2O + Phosphatidylglycerol (dioctadecanoyl, n-C18:0) → 2-Acyl-sn-glycero-3-phosphoglycerol (n-C18:0) + H+ + Octadecanoate (n-C18:0)  (periplasm)

84. Phosphatidylglycerol phosphate phosphatase (periplasm, n-C18:1), EC 3.1.3.27
   H2O + Phosphatidylglycerophosphate (dioctadec-11-enoyl, n-C18:1) → Phosphatidylglycerol (dioctadec-11-enoyl, n-C18:1) + Phosphate  (periplasm)

85. Phospholipase A1 (phosphatidylglycerol, n-C18:1) (periplasm)
   H2O + Phosphatidylglycerol (dioctadec-11-enoyl, n-C18:1) → 2-Acyl-sn-glycero-3-phosphoglycerol (n-C18:1) + H+ + Octadecenoate (n-C18:1)  (periplasm)

86. Phospholipase A1 (phosphatidylethanolamine, n-C12:0) (periplasm)
   H2O + Phosphatidylethanolamine (didodecanoyl, n-C12:0) → 2-Acyl-sn-glycero-3-phosphoethanolamine (n-C12:0) + Dodecanoate (n-C12:0) + H+  (periplasm)

87. Phospholipase A1 (phosphatidylethanolamine, n-C14:0) (periplasm)
   H2O + Phosphatidylethanolamine (ditetradecanoyl, n-C14:0) → 2-Acyl-sn-glycero-3-phosphoethanolamine (n-C14:0) + H+ + Tetradecanoate (n-C14:0)  (periplasm)

88. Phospholipase A1 (phosphatidylethanolamine, n-C14:1) (periplasm)
   H2O + Phosphatidylethanolamine (ditetradec-7-enoyl, n-C14:1) → 2-Acyl-sn-glycero-3-phosphoethanolamine (n-C14:1) + H+ + Tetradecenoate (n-C14:1)  (periplasm)

89. Phospholipase A1 (phosphatidylethanolamine, n-C16:0) (periplasm), EC 3.1.1.32
   H2O + Phosphatidylethanolamine (dihexadecanoyl, n-C16:0) → 2-Acyl-sn-glycero-3-phosphoethanolamine (n-C16:0) + H+ + Hexadecanoate (n-C16:0)  (periplasm)

90. Phospholipase A1 (phosphatidylethanolamine, n-C16:1) (periplasm)
   H2O + Phosphatidylethanolamine (dihexadec-9enoyl, n-C16:1) → 2-Acyl-sn-glycero-3-phosphoethanolamine (n-C16:1) + H+ + Hexadecenoate (n-C16:1)  (periplasm)

91. Phospholipase A1 (phosphatidylethanolamine, n-C18:0) (periplasm), EC 3.1.1.32
   H2O + Phosphatidylethanolamine (dioctadecanoyl, n-C18:0) → 2-Acyl-sn-glycero-3-phosphoethanolamine (n-C18:0) + H+ + Octadecanoate (n-C18:0)  (periplasm)

92. Phospholipase A1 (phosphatidylethanolamine, n-C18:1) (periplasm)
   H2O + Phosphatidylethanolamine (dioctadec-11-enoyl, n-C18:1) → 2-Acyl-sn-glycero-3-phosphoethanolamine (n-C18:1) + H+ + Octadecenoate (n-C18:1)  (periplasm)

93. Phospholipase A2 (phosphatidate, n-C12:0) (periplasm), EC 3.1.1.4
   H2O + 1,2-didodecanoyl-sn-glycerol 3-phosphate → 1-dodecanoyl-sn-glycerol 3-phosphate + Dodecanoate (n-C12:0) + H+  (periplasm)

94. Lysophospholipase L1 (2-acylglycerophosphotidate, n-C12:0) (periplasm), EC 3.1.1.5
   1-dodecanoyl-sn-glycerol 3-phosphate + H2O → Dodecanoate (n-C12:0) + Glycerol 3-phosphate + H+  (periplasm)
   Genes: WP_019053291.1

95. Phospholipase A2 (phosphatidate, n-C14:0) (periplasm), EC 3.1.1.4
   H2O + 1,2-ditetradecanoyl-sn-glycerol 3-phosphate → 1-tetradecanoyl-sn-glycerol 3-phosphate + H+ + Tetradecanoate (n-C14:0)  (periplasm)

96. Lysophospholipase L1 (2-acylglycerophosphotidate, n-C14:0) (periplasm), EC 3.1.1.5
   1-tetradecanoyl-sn-glycerol 3-phosphate + H2O → Glycerol 3-phosphate + H+ + Tetradecanoate (n-C14:0)  (periplasm)
   Genes: WP_019053291.1

97. Phospholipase A2 (phosphatidate, n-C14:1) (periplasm), EC 3.1.1.4
   H2O + 1,2-ditetradec-7-enoyl-sn-glycerol 3-phosphate → 1-tetradec-7-enoyl-sn-glycerol 3-phosphate + H+ + Tetradecenoate (n-C14:1)  (periplasm)

98. Lysophospholipase L1 (2-acylglycerophosphotidate, n-C14:1) (periplasm), EC 3.1.1.5
   1-tetradec-7-enoyl-sn-glycerol 3-phosphate + H2O → Glycerol 3-phosphate + H+ + Tetradecenoate (n-C14:1)  (periplasm)
   Genes: WP_019053291.1

99. Phospholipase A2 (phosphatidate, n-C16:0) (periplasm), EC 3.1.1.4
   H2O + 1,2-dihexadecanoyl-sn-glycerol 3-phosphate → 1-hexadecanoyl-sn-glycerol 3-phosphate + H+ + Hexadecanoate (n-C16:0)  (periplasm)

100. Lysophospholipase L1 (2-acylglycerophosphotidate, n-C16:0) (periplasm), EC 3.1.1.5
   1-hexadecanoyl-sn-glycerol 3-phosphate + H2O → Glycerol 3-phosphate + H+ + Hexadecanoate (n-C16:0)  (periplasm)
   Genes: WP_019053291.1

101. Phospholipase A2 (phosphatidate, n-C16:1) (periplasm)
   H2O + 1,2-dihexadec-9-enoyl-sn-glycerol 3-phosphate → 1-hexadec-9-enoyl-sn-glycerol 3-phosphate + H+ + Hexadecenoate (n-C16:1)  (periplasm)

102. Lysophospholipase L1 (2-acylglycerophosphotidate, n-C16:1) (periplasm)
   1-hexadec-9-enoyl-sn-glycerol 3-phosphate + H2O → Glycerol 3-phosphate + H+ + Hexadecenoate (n-C16:1)  (periplasm)
   Genes: WP_019053291.1

103. Phospholipase A2 (phosphatidate, n-C18:1) (periplasm)
   H2O + 1,2-dioctadec-11-enoyl-sn-glycerol 3-phosphate → 1-octadec-11-enoyl-sn-glycerol 3-phosphate + H+ + Octadecenoate (n-C18:1)  (periplasm)

104. Lysophospholipase L1 (2-acylglycerophosphotidate, n-C18:1) (periplasm)
   1-octadec-11-enoyl-sn-glycerol 3-phosphate + H2O → Glycerol 3-phosphate + H+ + Octadecenoate (n-C18:1)  (periplasm)
   Genes: WP_019053291.1